L-leucine degradation I

Organism: Dioscorea rotundata
Source: DrotundataCyc enzyme list, placed on PMN pathways by enzyme name (computationally predicted pathway/genome database)

Identifier: LEU-DEG2-PWY
Pathway class: L-leucine Degradation
Evidence in the reference record: computational

Summary (from the reference record of this pathway):
In plants the branched-chain amino acids, leucine, isoleucine and valine, can be broken down. The end products of the catabolic pathways, acetyl-CoA, propionyl-CoA and acetoacetate, enter the TCA cycle to generate energy. The branched-chain amino acids promote their own degradations, but only during seed germination, senescence, or under sugar starvation. It suggests the degradation pathways provide alternative carbon sources for the plant during severe conditions. In addition, the branched-chain amino acids and their derived alpha-keto acids are cytotoxic. Thus the degradation pathways may be an important detoxification mechanism to prevent their build-up. Degradation of the three branched-chain amino acids shares the same enzymes for the initial steps. All the Arabidopsis enzymes for leucine degradation have been detected in mitochondria [PMID 14764908], suggesting a mitochondrial location of the pathway. A few later step enzymes for isoleucine and valine degradation were not detected in this organelle. Rather, they were found in peroxisomes. It is possible that the degradation of isoleucine and valine spans mitochondria and peroxisomes in Arabidopsis [PMID 14764908]. In some other plants including mung bean and sunflower, isolated peroxisomes can convert labeled branched-chain amino acids to propionyl- and acetyl-CoAs. It indicates peroxisomes could be the sole location of branched-chain amino acid degradation pathways in certain species [PMID 16666252, 16667190].

Reactions in order:
1. L-leucine + 2-oxoglutarate <=> L-glutamate + 4-methyl-2-oxopentanoate (EC 2.6.1.6, 2.6.1.42; BRANCHED-CHAINAMINOTRANSFERLEU-RXN)
   enzyme: leucine transaminase, encoded by DRNTG_15877, DRNTG_26313, DRNTG_03871, DRNTG_06609, DRNTG_06610, DRNTG_28701
2. 4-methyl-2-oxopentanoate + coenzyme A + NAD+ => isovaleryl-CoA + CO2 + NADH (EC 1.2.1.25; 2KETO-4METHYL-PENTANOATE-DEHYDROG-RXN)
   no enzyme is linked to this step in the database
3. isovaleryl-CoA + an oxidized electron-transfer flavoprotein + H+ => 3-methylcrotonyl-CoA + a reduced electron-transfer flavoprotein (EC 1.3.8.4; RXN0-2301)
   enzyme: isovaleryl-CoA dehydrogenase, encoded by DRNTG_29314
4. 3-methylcrotonyl-CoA + hydrogen carbonate + ATP => 3-methylglutaconyl-CoA + ADP + phosphate + H+ (EC 6.4.1.4; METHYLCROTONYL-COA-CARBOXYLASE-RXN)
   enzyme: 3-methylcrotonyl-CoA carboxylase, encoded by DRNTG_19149, DRNTG_24551, DRNTG_24552, DRNTG_27430, DRNTG_29624
5. H2O + 3-methylglutaconyl-CoA => (S)-3-hydroxy-3-methylglutaryl-CoA (EC 4.2.1.18; METHYLGLUTACONYL-COA-HYDRATASE-RXN)
   enzyme: methylglutaconyl-CoA hydratase, encoded by DRNTG_22262
6. (S)-3-hydroxy-3-methylglutaryl-CoA => acetoacetate + acetyl-CoA (EC 4.1.3.4; HYDROXYMETHYLGLUTARYL-COA-LYASE-RXN)
   enzyme: hydroxymethylglutaryl-CoA lyase, encoded by DRNTG_34054, DRNTG_14748

Genes (15): DRNTG_15877, DRNTG_26313, DRNTG_03871, DRNTG_06609, DRNTG_06610, DRNTG_28701, DRNTG_29314, DRNTG_19149, DRNTG_24551, DRNTG_24552, DRNTG_27430, DRNTG_29624, DRNTG_22262, DRNTG_34054, DRNTG_14748
